EMBL GEMs Acinetobacter equi 114: Valine, leucine, and isoleucine metabolism
Organism: Acinetobacter equi 114
15 reactions and 10 genes.
The model file names no subsystems; reactions are grouped by the subsystem or pathway that their identifiers have in BiGG, VMH, KEGG or MetaCyc, so a group may be only a fragment of its pathway.

- H+ + 2 Pyruvate => (S)-2-Acetolactate + CO2 in the cytosol. Acetolactate synthase (EC 2.2.1.6), encoded by WP_054580239.1 and WP_054580240.1.
- (R)-2,3-Dihydroxy-3-methylbutanoate + NADP+ <=> (S)-2-Acetolactate + H+ + NADPH in the cytosol. Ketol-acid reductoisomerase (2,3-dihydroxy-3-methylbutanoate) (EC 1.1.1.86), encoded by WP_054580238.1.
- (R)-2,3-Dihydroxy-3-methylbutanoate => 3-Methyl-2-oxobutanoate + H2O in the cytosol. Dihydroxy-acid dehydratase (2,3-dihydroxy-3-methylbutanoate) (EC 4.2.1.9), encoded by WP_054580633.1.
- 3-Methyl-2-oxobutanoate + Acetyl-CoA + H2O => 3-Carboxy-3-hydroxy-4-methylpentanoate + CoA + H+ in the cytosol. 2-isopropylmalate synthase (EC 2.3.3.13), encoded by WP_054580286.1.
- 2-Isopropylmaleate + H2O <=> 3-Carboxy-3-hydroxy-4-methylpentanoate in the cytosol. 2-isopropylmalate hydratase (EC 4.2.1.33), encoded by WP_054580982.1 and WP_054580983.1.
- 2-Oxoglutarate + L-Valine <=> 3-Methyl-2-oxobutanoate + L-Glutamate in the cytosol. Valine transaminase (EC 2.6.1.6), encoded by WP_054581098.1.
- 2-Oxoglutarate + L-Isoleucine <=> (S)-3-Methyl-2-oxopentanoate + L-Glutamate in the cytosol. Isoleucine transaminase (EC 2.6.1.42), encoded by WP_054581098.1.
- 4-Methyl-2-oxopentanoate + L-Glutamate => 2-Oxoglutarate + L-Leucine in the cytosol. Leucine transaminase (irreversible) (EC 2.6.1.67), encoded by WP_054581098.1.
- 3-Carboxy-2-hydroxy-4-methylpentanoate + NAD+ => 3-Carboxy-4-methyl-2-oxopentanoate + H+ + NADH in the cytosol. 3-isopropylmalate dehydrogenase (EC 1.1.1.85), encoded by WP_054580985.1.
- 3-Carboxy-4-methyl-2-oxopentanoate + H+ => 4-Methyl-2-oxopentanoate + CO2 in the cytosol. 2-Oxo-4-methyl-3-carboxypentanoate decarboxylation (EC 1.1.1.85), spontaneous (no gene).
- 3-Carboxy-2-hydroxy-4-methylpentanoate <=> 2-Isopropylmaleate + H2O in the cytosol. 3-isopropylmalate dehydratase (EC 4.2.1.33), encoded by WP_054580982.1 and WP_054580983.1.
- L-Threonine => 2-Oxobutanoate + Ammonium in the cytosol. L-threonine deaminase (EC 4.3.1.19), encoded by WP_054582012.1.
- 2-Oxobutanoate + H+ + Pyruvate => (S)-2-Aceto-2-hydroxybutanoate + CO2 in the cytosol. 2-aceto-2-hydroxybutanoate synthase (EC 2.2.1.6), encoded by WP_054580239.1 and WP_054580240.1.
- (S)-2-Aceto-2-hydroxybutanoate + H+ + NADPH <=> (R)-2,3-Dihydroxy-3-methylpentanoate + NADP+ in the cytosol. Ketol-acid reductoisomerase (2-Acetolactate) (EC 1.1.1.86), encoded by WP_054580238.1.
- (R)-2,3-Dihydroxy-3-methylpentanoate => (S)-3-Methyl-2-oxopentanoate + H2O in the cytosol. Dihydroxy-acid dehydratase (2,3-dihydroxy-3-methylpentanoate) (EC 4.2.1.9), encoded by WP_054580633.1.

Genes: WP_054580239.1, WP_054580240.1, WP_054580633.1, WP_054581098.1, WP_054580985.1, WP_054580982.1, WP_054580983.1, WP_054580286.1, WP_054580238.1, WP_054582012.1